Ubiquinone and other terpenoid-quinone biosynthesis in Pseudomonas koreensis
Subsystem of KBase model GCF_001605965.1, a genome-scale metabolic model of Pseudomonas koreensis. It holds 15 reactions and 19 genes.
The model file names no subsystems; reactions are grouped by the subsystem or pathway that their identifiers have in BiGG, VMH, KEGG or MetaCyc, so a group may be only a fragment of its pathway.

reaction | equation | compartment | EC | gene rule | PMID
L-Tyrosine:2-oxoglutarate aminotransferase | 2-Oxoglutarate + L-Tyrosine <-> L-Glutamate + p-hydroxyphenylpyruvate | cytosol | 2.6.1.1, 2.6.1.5, 2.6.1.57 | (AYO71_RS17595 and AYO71_RS04345 and AYO71_RS11485 and AYO71_RS10385 and AYO71_RS22980 and AYO71_RS00445 and AYO71_RS19425) or AYO71_RS12320 or (AYO71_RS22385 and AYO71_RS07150) | -
4-Hydroxyphenylpyruvate:oxygen oxidoreductase (hydroxylating,decarboxylating) | O2 + p-hydroxyphenylpyruvate <-> CO2 + Homogentisate | cytosol | 1.13.11.27 | AYO71_RS17625 and AYO71_RS26435 | -
chorismate pyruvate-lyase (4-hydroxybenzoate-forming) | Chorismate -> Pyruvate + 4-Hydroxybenzoate | cytosol | 4.1.3.40 | AYO71_RS00585 | -
solanesyl-diphosphate:4-hydroxybenzoate nonaprenyltransferase | 4-Hydroxybenzoate + Solanesyl diphosphate <-> PPi + H+ + Nonaprenyl-4-hydroxybenzoate | cytosol | 2.5.1.39 | AYO71_RS00580 | -
all-trans-octaprenyl-diphosphate:4-hydroxybenzoate 3-octaprenyltransferase | 4-Hydroxybenzoate + Farnesylfarnesylgeraniol -> PPi + H+ + 3-Octaprenyl-4-hydroxybenzoate | cytosol | 2.5.1.-, 2.5.1.39 | AYO71_RS00580 | -
3-octaprenyl-4-hydroxybenzoate carboxy-lyase | H+ + 3-Octaprenyl-4-hydroxybenzoate -> CO2 + 2-Octaprenylphenol | cytosol | 4.1.1.- | AYO71_RS01320 or AYO71_RS26785 | -
rxn03394 | NADPH + O2 + H+ + 2-Octaprenylphenol -> H2O + NADP + 2-Octaprenyl-6-hydroxyphenol | cytosol | 1.14.13.- | AYO71_RS04680 | -
S-adenosyl-L-methionine:3-(all-trans-octaprenyl)benzene-1,2-diol 2-O-methyltransferase | S-Adenosyl-L-methionine + 2-Octaprenyl-6-hydroxyphenol <-> S-Adenosyl-homocysteine + H+ + 2-Octaprenyl-6-methoxyphenol | cytosol | 2.1.1.222 | AYO71_RS22415 | -
3-demethylubiquinone-9 3-o-methyltransferase | S-Adenosyl-L-methionine + 2-Octaprenyl-3-methyl-5-hydroxy-6-methoxy-1,4-benzoquinone <-> S-Adenosyl-homocysteine + H+ + Ubiquinone-8 | cytosol | 2.1.1.64 | AYO71_RS22415 | -
(1R,6R)-6-hydroxy-2-succinylcyclohexa-2,4-diene-1-carboxylate hydrolyase (2-succinylbenzoate-forming) | SHCHC -> H2O + Succinylbenzoate | cytosol | 4.2.1.113 | - | -
O-Succinylbenzoate:CoA ligase (AMP-forming) | ATP + CoA + Succinylbenzoate -> PPi + AMP + H+ + Succinylbenzoyl-CoA | cytosol | 6.2.1.26 | - | -
O-Succinylbenzoyl-CoA 1,4-dihydroxy-2-naphthoate-lyase | Succinylbenzoyl-CoA -> CoA + 1-4-Dihydroxy-2-naphthoate | cytosol | 4.1.3.36 | - | -
Chorismate hydroxymutase | Chorismate -> Isochorismate | cytosol | 5.4.4.2, 5.4.99.6 | - | -
rxn03397_c0 | S-Adenosyl-L-methionine + 2-Octaprenyl-6-methoxy-1,4-benzoquinone -> S-Adenosyl-homocysteine + H+ + 2-Octaprenyl-3-methyl-6-methoxy-1,4-benzoquinone | cytosol | 2.1.1.201 | - | -
2-Octaprenyl-3-methyl-6-methoxy-1,4-benzoquinone ,NADPH2:oxygen oxidoreductase | NADPH + O2 + H+ + 2-Octaprenyl-3-methyl-6-methoxy-1,4-benzoquinone -> H2O + NADP + 2-Octaprenyl-3-methyl-5-hydroxy-6-methoxy-1,4-benzoquinone | cytosol | 1.14.13.- | AYO71_RS01395 | -

Genes: AYO71_RS22415, AYO71_RS00580, AYO71_RS17595, AYO71_RS04345, AYO71_RS11485, AYO71_RS10385, AYO71_RS22980, AYO71_RS00445, AYO71_RS19425, AYO71_RS12320, AYO71_RS22385, AYO71_RS07150, AYO71_RS00585, AYO71_RS01395, AYO71_RS17625, AYO71_RS26435, AYO71_RS01320, AYO71_RS26785, AYO71_RS04680